Organism: Homo sapiens

Predicted complexes listed under this subunit:
- [this subunit], PRSS12 [hu.MAP3]
- [this subunit], B4GALNT4 [hu.MAP3]
- [this subunit], B4GALNT4, INSL5 [hu.MAP3]
- [this subunit], PRSS12, MFAP5, SEMA3G [hu.MAP3]
- [this subunit], ACHE, PRSS12, MFAP5, SEMA3G [hu.MAP3]
- [this subunit], ACHE, PRSS12, MFAP5, B4GALNT3, SEMA3G [hu.MAP3]
- [this subunit], ACHE, PRSS12, MFAP5, B4GALNT4, SEMA3G [hu.MAP3]

Subunit: INS